Vesicle trafficking > post-Golgi trafficking > clathrin coated vesicle (CCV) machinery > TPLATE cargo co-adaptor complex > component EH
Lupinus albus, MapMan bin assignment (PLAZA 5.0)

Identifier: 22.3.1.7.7
Parent bin: Vesicle trafficking > post-Golgi trafficking > clathrin coated vesicle (CCV) machinery > TPLATE cargo co-adaptor complex

Genes assigned to this bin (3):
- Lalb_Chr04g0246921
- Lalb_Chr11g0061511
- Lalb_Chr23g0265681
